# Dck
Organism: Mus musculus (translated from human by orthology)
Identifier: P43346
Protein name: Deoxycytidine kinase

Regulation collected from pathway and interaction resources:
Atm (Serine-protein kinase ATM) activates Dck [PhosphoSite, REACH, SIGNOR, SPIKE, Sparser, iPTMnet; PMID 16361699, 17065079, 17350163, 18258203, 20544527, 20637175, 21351740, 22490700, 22850745, 24462681, 27879648, 29393406, 24066967, 25101980, 26620371, 17525332, 20068231]
Atr activates Dck [PhosphoSite, REACH, SIGNOR, SPIKE, Sparser, iPTMnet; PMID 26620371, 34819497, 20068231]
Creb1 (Cyclic AMP-responsive element-binding protein 1) activates Dck [SPIKE; PMID 20864035]
Csnk1d (Casein kinase I isoform delta) activates Dck [HPRD, PhosphoSite, SIGNOR, iPTMnet, phosphoELM; PMID 20637175]
Ppp2ca (Serine/threonine-protein phosphatase 2A catalytic subunit alpha isoform) inhibits Dck [SIGNOR; PMID 24462681]
Prkdc (DNA-dependent protein kinase catalytic subunit) acts on Dck [SPIKE; PMID 20068231]
Signalling regulators without a cited paper, each activates Dck: Usf1 [Wang]
Sp1 induces transcription of Dck [DoRothEA-A, ExTRI, HTRI, HTRIdb, NTNU.Curated, TRRUST, DoRothEA confidence A; PMID 14514691, 20544528]
Foxp3 (Forkhead box protein P3) regulates transcription of Dck [HTRIdb; PMID 20554955]
Myc (Myc proto-oncogene protein) induces transcription of Dck [DoRothEA-A, HTRI, HTRIdb, RegNetwork, TRED, DoRothEA confidence A; PMID 12695333]
Sp3 (Transcription factor Sp3) induces transcription of Dck [ARACNe-GTEx, ExTRI, HTRI, HTRIdb, DoRothEA confidence D; PMID 14514691]
Usf1 (Upstream stimulatory factor 1) induces transcription of Dck [ENCODE-proximal, ExTRI, HTRI, HTRIdb, NTNU.Curated, DoRothEA confidence D; PMID 14514691]
Usf2 (Upstream stimulatory factor 2) induces transcription of Dck [ExTRI, HTRI, HTRIdb, NTNU.Curated, DoRothEA confidence D; PMID 14514691]
Phosphorylation at Ser11 by Csnk1d [HPRD, PhosphoSite]
Phosphorylation at Ser15 by Csnk1d [HPRD, PhosphoSite]
Phosphorylation at Thr72 by Csnk1d [HPRD, PhosphoSite]
Dephosphorylation at Ser74 by Ppp2ca [SIGNOR; PMID 24462681]; Ppp2r1a [SIGNOR; PMID 24462681]; Ppp2r5d [SIGNOR; PMID 24462681]; Ppp2r2a [SIGNOR; PMID 24462681]
Phosphorylation at Ser74 by Atm [PhosphoSite, REACH, SIGNOR, Sparser; PMID 22850745, 24066967, 25101980, 26620371, 27879648]; Atr [PhosphoSite, REACH, SIGNOR, Sparser; PMID 26620371, 34819497]; Csnk1d [HPRD, PhosphoSite, SIGNOR, phosphoELM; PMID 20637175]
Binding partners, no direction known: Ddx19b [HPRD, SPIKE; PMID 16169070]; Golm1 [HPRD, SPIKE; PMID 16169070]